# transport > metabolite transporters at the mitochondrial membrane;transport > porins;protein > targeting > mitochondria

Organism: Chlamydomonas reinhardtii
Source: MapMan bin assignment (MapMan 3, JGI v5.5)

Genes assigned to this bin (1):
- CHLRE_10g424450v5 (uncharacterized protein)

Parent bin: transport > metabolite transporters at the mitochondrial membrane;transport > porins;protein > targeting
